Cellular respiration > oxidative phosphorylation > NADH dehydrogenase complex > non-core modules > carbonic anhydrase module
Glycine max, MapMan bin assignment (MapMan store resource 533)

Identifier: 2.4.1.4.10
Parent bin: Cellular respiration > oxidative phosphorylation > NADH dehydrogenase complex > non-core modules
Child terms with annotated genes: Cellular respiration > oxidative phosphorylation > NADH dehydrogenase complex > non-core modules > carbonic anhydrase module > component CA (5); Cellular respiration > oxidative phosphorylation > NADH dehydrogenase complex > non-core modules > carbonic anhydrase module > component CAL (7)

Cellular respiration > oxidative phosphorylation > NADH dehydrogenase complex > non-core modules > carbonic anhydrase module > component CA (5):
- glyma.04g030700
- LOC100777972 (gamma carbonic anhydrase 1, mitochondrial)
- LOC100782403 (gamma carbonic anhydrase 1, mitochondrial)
- LOC100794184 (gamma carbonic anhydrase 1, mitochondrial)
- LOC100805278 (uncharacterized LOC100805278)

Cellular respiration > oxidative phosphorylation > NADH dehydrogenase complex > non-core modules > carbonic anhydrase module > component CAL (7):
glyma.04g030700 LOC100777972 LOC100782403 LOC100794184 LOC100805278 LOC100805621 LOC100818678
